AGORA2 Roseomonas mucosa ATCC BAA 692: CoA synthesis
Organism: Roseomonas mucosa ATCC BAA 692
11 reactions and 10 genes.

- apoprotein + Coenzyme A → acyl carrier protein + proton + adenosine 3,5-bismonophosphate(4-) in the cytosol. acyl-carrier protein synthase (EC 2.7.8.7), encoded by g.242544.CDS.1674 or g.242544.CDS.505.
- 2-Dehydropantoate ⇌ 3-methyl-2-oxobutanoate + formaldehyde in the cytosol. 2 dehydropantoate formaldehyde lyase 3 methyl 2 oxobutanoate forming, encoded by g.242544.CDS.254.
- 3-methyl-2-oxobutanoate + Water + 5,10-Methylenetetrahydrofolate → 2-Dehydropantoate + 5,6,7,8-Tetrahydrofolate in the cytosol. 3-methyl-2-oxobutanoate hydroxymethyltransferase (EC 2.1.2.11), encoded by g.242544.CDS.254.
- 2-Dehydropantoate + proton + Nicotinamide adenine dinucleotide phosphate - reduced ⇌ Nicotinamide adenine dinucleotide phosphate + (R)-Pantoate in the cytosol. 2 dehydropantoate 2 reductase (EC 1.1.1.169), encoded by g.242544.CDS.1348 or g.242544.CDS.894 or g.242544.CDS.894.
- beta-alanine + ATP + (R)-Pantoate → AMP + proton + (R)-Pantothenate + Diphosphate in the cytosol. pantothenate synthase (EC 6.3.2.1), no gene assigned.
- ATP + (R)-Pantothenate → D-4-Phosphopantothenate + ADP + proton in the cytosol. Pantothenate Kinase (EC 2.7.1.33), encoded by g.242544.CDS.754.
- D-4-Phosphopantothenate + ATP + L-cysteine → N-((R)-4-Phosphopantothenoyl)-L-cysteine + AMP + proton + Diphosphate in the cytosol. Phosphopantothenate-Cysteine Ligase (EC 6.3.2.-, 6.3.2.5), encoded by g.242544.CDS.2927.
- N-((R)-4-Phosphopantothenoyl)-L-cysteine + proton → Carbon dioxide + Pantetheine 4-phosphate in the cytosol. Phosphopantothenoylcysteine Decarboxylase (EC 4.1.1.36), encoded by g.242544.CDS.2927 and g.242544.CDS.2927.
- ATP + proton + Pantetheine 4-phosphate → Dephospho-CoA + Diphosphate in the cytosol. Phosphopantetheine Adenylyltransferase (Ec 2.7.7.3), encoded by g.242544.CDS.1269 or g.242544.CDS.1882.
- ATP + Dephospho-CoA → ADP + Coenzyme A + proton in the cytosol. Dephospho Coenzyme A Kinase (EC 2.7.1.24), encoded by g.242544.CDS.3009.
- D-4-Phosphopantothenate + CTP + L-cysteine → N-((R)-4-Phosphopantothenoyl)-L-cysteine + CMP + proton + Diphosphate in the cytosol. (R)-4-Phosphopantothenate:L-Cysteine Ligase Ec:6.3.2.5, encoded by g.242544.CDS.2927.

Genes: g.242544.CDS.254, g.242544.CDS.1674, g.242544.CDS.505, g.242544.CDS.3009, g.242544.CDS.1348, g.242544.CDS.894, g.242544.CDS.754, g.242544.CDS.2927, g.242544.CDS.1269, g.242544.CDS.1882